A KEGG organism pathway
Organism: Dendrobates tinctorius (dyeing poison frog) (Eukaryotes > Animals > Amphibians > Anura)
Genes are placed on KEGG's reference pathway by orthology. The organism may not use every step.

## Interactions and regulation (reference wiring, genes placed by orthology)
* NRCAM binds NRCAM.
* NRCAM activates PLXNA3 group (PLXNA3, PLXNA4, PLXNA1, PLXNA2), ANK2/ANK3, EZR and KCNQ2/KCNQ3.
* ANK2/ANK3 binds SPTBN4 group (SPTBN4, SPTBN1, SPTBN5, SPTAN1, 141058425 [SPTBN2]).
* EZR binds ACTB/ACTG1/141052614 [ACTB_G1].
* F11R binds F11R.
* F11R activates AFDN, RAPGEF2, the complex of PARD3 + PARD6G/PARD6B + PRKCI and TJP2.
* RAPGEF2 activates RAP1A/RAP1B.
* AFDN activates RAP1A/RAP1B.
* NFASC binds NRCAM.
* CNTN1 binds NRCAM.
* GLDN binds NRCAM.
* NTN3/NTN1/141055130 [NTN1] binds DCC.
* DCC activates PTK2, NCK1, PAK1 and PLCG1/PLCG2/141091667 [PLCG1].
* PTK2 activates FYN/SRC.
* PLCG1/PLCG2/141091667 [PLCG1] activates D-myo-Inositol 1,4,5-trisphosphate.
* PAK1 activates CDC42 and RAC1.
* NCK1 activates CDC42 and RAC1.
* NTN3/NTN1/141055130 [NTN1] binds the complex of UNC5A group (UNC5A, UNC5D, UNC5B, UNC5C) + DCC.
* The complex of UNC5A group + DCC activates PTPN11/141097852 [PTPN11].
* SRC activates the complex of UNC5A group + DCC by phosphorylation.
* PTK2 activates the complex of UNC5A group + DCC by phosphorylation.
* ITGA5/ITGB3 binds F11R.
* ITGB2/141049655 [ITGAL] binds F11R.
* JAM2/JAM3 binds JAM2.
* JAM2 activates the complex of PARD3 + PARD6G/PARD6B + PRKCI and TJP2.
* ITGA4/ITGB1 binds JAM2.
* JAM2/JAM3 binds JAM3.
* JAM3 activates the complex of PARD3 + PARD6G/PARD6B + PRKCI and TJP2.
* CXADR/141082918 [CXADR] binds JAM3.
* ITGB2 binds JAM3.
* L1CAM binds L1CAM.
* L1CAM activates KDR, FGFR1, the complex of NRP1 + PLXNA3 group, ANK2/ANK3 and EZR.
* CNTN1 binds L1CAM.
* GLDN binds NFASC.
* NFASC activates ANK2/ANK3, EZR and SCN8A.
* SLIT1/SLIT2 binds ROBO1.
* ROBO1 activates ABL1.
* ROBO1 inhibits AKT2/AKT1.
* ABL1 inhibits CTNNB1 by phosphorylation.
* CTNNB1 binds 141096860 [CDH2].
* AKT2/AKT1 inhibits GSK3B by phosphorylation.
* GSK3B inhibits CTNNB1 by phosphorylation.
* ROBO3 activates ROBO1.
* ITGA5/ITGB3 binds JAM3.
* IGSF5 binds IGSF5.
* IGSF5 activates MAGI1.
* JAM3 binds CXADR/141082918 [CXADR].
* CXADR/141082918 [CXADR] activates MPDZ and MAGI1.
* MAGI1 activates RAP1A/RAP1B.
* CXADR/141082918 [CXADR] binds CXADR/141082918 [CXADR].
* NRCAM binds NFASC.
* The complex of CNTNAP1 + CNTN1 binds NFASC.
* NPHS1 activates NCK1.
* NCK1 activates the complex of WASL + PAK6 group (PAK6, PAK1, PAK2, PAK3, PAK5).
* The complex of WASL + PAK6 group activates ACTB/ACTG1/141052614 [ACTB_G1].
* ESAM binds ESAM.
* ESAM activates MAGI1.
* CLMP binds CLMP.
* CNTN1 binds CNTN1.
* CNTN1 activates EPB41L3/EPB41L1/EPB41L2 and FYN.
* EPB41L3/EPB41L1/EPB41L2 binds SPTAN1/141058425 [SPTBN2].
* NFASC binds CNTN1.
* L1CAM binds CNTN1.
* NRCAM binds CNTN1.
* PTPRZ1 binds CNTN1.
* CNTNAP1 activates CNTN1.
* SLIT2 binds the complex of ROBO1 + ROBO4.
* The complex of ROBO1 + ROBO4 activates UNC5A group, CDC42, PXN and GIT1.
* UNC5A group inhibits KDR.
* GIT1 inhibits ARF6/141051931 [ARF6].
* ARF6/141051931 [ARF6] activates RAC1.
* PXN inhibits ARF6/141051931 [ARF6].
* CDC42 activates BAIAP2/141085614 [BAIAP2].
* BAIAP2/141085614 [BAIAP2] indirectly activates ACTB/ACTG1/141052614 [ACTB_G1].
* PTPRD/PTPRF/PTPRS binds PTPRD/PTPRF/PTPRS.
* PTPRD/PTPRF/PTPRS activates PPFIA1/PPFIA2/PPFIA3, the complex of CASKIN1/CASKIN2 + CASK and TRIO.
* PPFIA1/PPFIA2/PPFIA3 activates ERC1, RIMS1, GIT1 and GRIP1/GRIP2.
* TRIO activates RAC1.
* LRRC4B binds PTPRD/PTPRF/PTPRS.
* NPHS1 binds NPHS1.
* NPHS1 activates CD2AP and the complex of PARD3 + PARD6G/PARD6B + PRKCI.
* NCK1 indirectly activates WASL.
* WASL indirectly activates ARPC5 group (ARPC5, ARPC5L, ARPC4, ARPC3, ARPC1A, ARPC1B, ACTR3, ACTR2, ARPC2, 141075585 [ARPC1A_B]).
* ARPC5 group activates ACTB/ACTG1/141052614 [ACTB_G1].
* CD2AP indirectly activates NPHS2.
* NPHS2 activates TRPC6 and ACTB/ACTG1/141052614 [ACTB_G1].
* MAGI1/MAGI2 activates ACTB/ACTG1/141052614 [ACTB_G1].
* NTRK3 binds PTPRS.
* PTPRS activates CTNNB1 by dephosphorylation.
* CTNNB1 binds 141097056 [CDH1]/141097071 [CDH1].
* SLITRK1/SLITRK6/SLITRK2 binds PTPRS.
* IL1RAP binds PTPRD.
* PTPRD activates MTSS2/MTSS1/141069665 [MTSS1].
* NLGN3 group (NLGN3, NLGN4X, NLGN2, NLGN1) binds PTPRD.
* MPZ binds MPZ.
* MPZ activates 141053204 [PMP2] and PMP22.
* RAC1 indirectly activates PTK2, BCAR1, PXN and MYLK group (MYLK, MYLK4, MYLK3, MYLK2, 141086640 [MYLK]).
* RAC1 activates RDX/EZR/141087481 [MSN].
* RDX/EZR/141087481 [MSN] binds ACTB/ACTG1/141052614 [ACTB_G1].
* PRKCB/141094037 [PRKCA]/141085633 [PRKCG] indirectly activates 141084772 [P38], MAPK10/MAPK8 and MAPK1.
* SLITRK1/SLITRK3/SLITRK2 binds PTPRD.
* NECTIN3 group (NECTIN3, NECTIN1, NECTIN2, NECTIN4, 141091515 [NECTIN1]) binds NECTIN1/NECTIN2/141091515 [NECTIN1].
* NECTIN1/NECTIN2/141091515 [NECTIN1] activates AFDN.
* AFDN activates LMO7, SSX2IP/141099224 [SSX2IP], 141098245 [SORBS1], VCL and CDC42.
* SSX2IP/141099224 [SSX2IP] activates ACTB/ACTG1/141052614 [ACTB_G1].
* LMO7 activates ACTB/ACTG1/141052614 [ACTB_G1].
* CDC42 indirectly activates IQGAP1.
* RAP1A/RAP1B indirectly activates IQGAP1.
* 141098245 [SORBS1] activates ACTB/ACTG1/141052614 [ACTB_G1].
* VCL activates ACTB/ACTG1/141052614 [ACTB_G1].
* GD1b/D-Galactosyl-N-acetyl-D-galactosaminyl-(N-acetylneuraminyl)-D-galactosyl-D-glucosylceramide/N-Acetylneuraminyl-D-galactosyl-N-acetyl-D-galactosaminyl-(N-acetylneuraminyl)-D-galactosyl-D-glucosylceramide binds MAG.
* MAG activates TUBA3E group (TUBA3E, TUBB, TUBB6, TUBB4B, TUBB1, TUBB3, 141049244 [TUBA], 141049245 [TUBA], 141052829 [TUBB], 141075427 [TUBB]) and DYNLL2/DYNLL1.
* NECTIN3 group binds NECTIN3.
* NECTIN3 activates AFDN.
* TIGIT binds NECTIN3.
* NECTIN1 group (NECTIN1, NECTIN2, NECTIN4, 141091515 [NECTIN1]) binds NECTIN4.
* NECTIN4 activates AFDN.
* CADM4 group (CADM4, CADM1, CADM2, CADM3, NECTIN1, NECTIN2, 141091515 [NECTIN1]) binds CADM3.
* CADM3 activates CASK, PALS2 and EPB41L3/EPB41L1/EPB41L2.
* PALS2 indirectly activates ACTB/ACTG1/141052614 [ACTB_G1].
* CASK indirectly activates ACTB/ACTG1/141052614 [ACTB_G1].
* EPB41L3/EPB41L1/EPB41L2 indirectly activates ACTB/ACTG1/141052614 [ACTB_G1].
* CADM1 group (CADM1, CADM2, NECTIN3, CADM3) binds CADM1.
* CADM1 activates CASK, PALS2 and EPB41L3/EPB41L1/EPB41L2.
* 141082725 [CD84] binds 141082725 [CD84].
* 141082725 [CD84] activates SH2D1A, 141098438 [SH2D1B], PTPN6/PTPN11/141097852 [PTPN11], INPP5D and CSK.
* SH2D1A activates FYN/LCK.
* FYN/LCK activates PRKCQ and INPP5D by phosphorylation.
* INPP5D indirectly activates DOK2.
* DOK2 indirectly activates RASA1.
* 141098438 [SH2D1B] activates FYN.
* FYN activates PLCG1/PLCG2/141091667 [PLCG1] by phosphorylation.
* PLCG1/PLCG2/141091667 [PLCG1] indirectly activates Calcium cation.
* PLCG1/PLCG2/141091667 [PLCG1] indirectly activates MAPK1.
* CRTAM binds CADM1.
* GRB2 activates LCP2.
* GRB2 indirectly activates PIK3R2 group (PIK3R2, PIK3R3, PIK3R1, PIK3CA, PIK3CB, PIK3CD).
* PIK3R2 group indirectly activates AKT2/AKT1.
* AKT2/AKT1 inhibits FOXO1 by phosphorylation.
* LCP2 indirectly activates VAV1/VAV2/VAV3.
* VAV1/VAV2/VAV3 indirectly activates PLCG1/PLCG2/141091667 [PLCG1].
* CD80 binds CD28.
* CD28 activates PIK3R2 group and GRB2.
* PIK3R2 group indirectly activates PDPK1.
* PDPK1 indirectly activates AKT2/AKT1.
* NECTIN3 binds TIGIT.
* TIGIT activates GRB2.
* GRB2 activates INPP5D.
* INPP5D indirectly inhibits MAP2K1, PIK3R2 group and TRAF6.

## Genes
* MYLK (141049126): myosin-light-chain kinase [K00907; EC 2.7.11.18]
* MYLK4 (141052846): myosin-light-chain kinase [K00907; EC 2.7.11.18]
* MYLK3 (141073553): myosin-light-chain kinase [K00907; EC 2.7.11.18]
* 141086640: myosin-light-chain kinase [K00907; EC 2.7.11.18]
* MYLK2 (141094793): myosin-light-chain kinase [K00907; EC 2.7.11.18]
* PIK3CA (141092552): phosphatidylinositol-4,5-bisphosphate 3-kinase catalytic subunit alpha/beta/delta [K00922; EC 2.7.1.153]
* PIK3CB (141095338): phosphatidylinositol-4,5-bisphosphate 3-kinase catalytic subunit alpha/beta/delta [K00922; EC 2.7.1.153]
* PIK3CD (141097657): phosphatidylinositol-4,5-bisphosphate 3-kinase catalytic subunit alpha/beta/delta [K00922; EC 2.7.1.153]
* PLCG1 (141059104): phosphatidylinositol phospholipase C, gamma-1 [K01116; EC 3.1.4.11]
* 141091667: phosphatidylinositol phospholipase C, gamma-1 [K01116; EC 3.1.4.11]
* CTNNB1 (141052782): catenin beta 1 [K02105]
* PIK3R2 (141048937): phosphoinositide-3-kinase regulatory subunit alpha/beta/delta [K02649]
* PIK3R3 (141078203): phosphoinositide-3-kinase regulatory subunit alpha/beta/delta [K02649]
* PIK3R1 (141097154): phosphoinositide-3-kinase regulatory subunit alpha/beta/delta [K02649]
* 141094037: classical protein kinase C alpha type [K02677; EC 2.7.11.13]
* GSK3B (141091421): glycogen synthase kinase 3 beta [K03083; EC 2.7.11.26]
* INPP5D (141095302): phosphatidylinositol-3,4,5-trisphosphate 5-phosphatase 1 [K03084; EC 3.1.3.86]
* TRAF6 (141078874): TNF receptor-associated factor 6 [K03175; EC 2.3.2.27]
* FGA (141090603): fibrinogen alpha chain [K03903]
* FGB (141090587): fibrinogen beta chain [K03904]
* FGG (141090620): fibrinogen gamma chain [K03905]
* PARD3 (141095587): partitioning defective protein 3 [K04237]
* RASA1 (141097107): Ras GTPase-activating protein 1 [K04352]
* RAP1A (141063219): Ras-related protein Rap-1A [K04353]
* FGFR1 (141100386): fibroblast growth factor receptor 1 [K04362; EC 2.7.10.1]
* GRB2 (141099908): growth factor receptor-bound protein 2 [K04364]
* MAP2K1 (141084281): mitogen-activated protein kinase kinase 1 [K04368; EC 2.7.12.2]
* MAPK1 (141069501): mitogen-activated protein kinase 1/3 [K04371; EC 2.7.11.24]
* RAC1 (141047744): Ras-related C3 botulinum toxin substrate 1 [K04392]
* CDC42 (141097954): cell division control protein 42 [K04393]
* PAK1 (141051614): p21-activated kinase 1 [K04409; EC 2.7.11.1]
* PAK2 (141091163): p21-activated kinase 2 [K04410; EC 2.7.11.1]
* MAPK10 (141046850): mitogen-activated protein kinase 8/9/10 (c-Jun N-terminal kinase) [K04440; EC 2.7.11.24]
* MAPK8 (141100071): mitogen-activated protein kinase 8/9/10 (c-Jun N-terminal kinase) [K04440; EC 2.7.11.24]
* 141084772: mitogen-activated protein kinase 12-like [K04441; EC 2.7.11.24]
* AKT2 (141052093): RAC serine/threonine-protein kinase [K04456; EC 2.7.11.1]
* AKT1 (141085207): RAC serine/threonine-protein kinase [K04456; EC 2.7.11.1]
* APP (141097385): amyloid beta A4 protein [K04520]
* IL1RAP (141100745): interleukin 1 receptor accessory protein [K04723]
* SCN8A (141091262): voltage-gated sodium channel type VIII alpha [K04840]
* 141083488: potassium voltage-gated channel Shaker-related subfamily A member 1 [K04874]
* 141099071: potassium voltage-gated channel Shaker-related subfamily A member 2 [K04875]
* KCNA4 (141090228): potassium voltage-gated channel Shaker-related subfamily A member 4 [K04877]
* 141083489: potassium voltage-gated channel Shaker-related subfamily A member 6 [K04879]
* KCNQ2 (141094874): potassium voltage-gated channel KQT-like subfamily member 2 [K04927]
* KCNQ3 (141101328): potassium voltage-gated channel KQT-like subfamily member 3 [K04928]
* TRPC6 (141096385): transient receptor potential cation channel subfamily C member 6 [K04969]
* KDR (141096764): kinase insert domain protein receptor [K05098; EC 2.7.10.1]
* NTRK3 (141084202): neurotrophic tyrosine kinase, receptor type 3 [K05101; EC 2.7.10.1]
* CD80 (141053905): CD80 antigen [K05412]
* BAIAP2 (141058483): BAI1-associated protein 2 [K05627]
* 141085614: BAI1-associated protein 2 [K05627]
* MAGI2 (141054188): atrophin-1 interacting protein 1 [K05629]
* MAGI1 (141084810): atrophin-1 interacting protein 3 (BAI1-associated protein 1) [K05631]
* 141097056: blastomere cadherin-like isoform X1 [K05689]
* 141097071: EP-cadherin-like [K05689]
* 141052614: actin beta/gamma 1 [K05692]
* ACTB (141067720): actin beta/gamma 1 [K05692]
* ACTG1 (141073186): actin beta/gamma 1 [K05692]
* PTPRF (141048671): receptor-type tyrosine-protein phosphatase F [K05695; EC 3.1.3.48]
* PTPN6 (141056247): tyrosine-protein phosphatase non-receptor type 6 [K05697; EC 3.1.3.48]
* VCL (141095162): vinculin [K05700]
* AFDN (141054936): afadin [K05702]
* FYN (141089525): tyrosine-protein kinase Fyn [K05703; EC 2.7.10.2]
* SRC (141059064): tyrosine-protein kinase Src [K05704; EC 2.7.10.2]
* 141049655: integrin alpha L [K05718]
* ITGB1 (141095591): integrin beta 1 [K05719]
* PTK2 (141101351): focal adhesion kinase 1 [K05725; EC 2.7.10.2]
* BCAR1 (141089719): breast cancer anti-estrogen resistance 1 [K05726]
* CSK (141093082): C-terminal Src kinase [K05728; EC 2.7.10.4]
* VAV1 (141055074): guanine nucleotide exchange factor VAV [K05730]
* VAV2 (141069484): guanine nucleotide exchange factor VAV [K05730]
* VAV3 (141085977): guanine nucleotide exchange factor VAV [K05730]
* PAK3 (141050941): p21-activated kinase 3 [K05733; EC 2.7.11.1]
* PAK6 (141082800): p21-activated kinase 6 [K05735; EC 2.7.11.1]
* PAK5 (141057300): p21-activated kinase 5 [K05736; EC 2.7.11.1]
* GIT1 (141080285): G protein-coupled receptor kinase interactor 1 [K05737]
* ARPC5 (141085766): actin related protein 2/3 complex, subunit 5 [K05754]
* ARPC5L (141101587): actin related protein 2/3 complex, subunit 5 [K05754]
* ARPC4 (141084755): actin related protein 2/3 complex, subunit 4 [K05755]
* ARPC3 (141080383): actin related protein 2/3 complex, subunit 3 [K05756]
* ARPC1A (141049847): actin related protein 2/3 complex, subunit 1A/1B [K05757]
* ARPC1B (141049848): actin related protein 2/3 complex, subunit 1A/1B [K05757]
* 141075585: actin related protein 2/3 complex, subunit 1A/1B [K05757]
* ARPC2 (141049191): actin related protein 2/3 complex, subunit 2 [K05758]
* PXN (141096231): paxillin [K05760]
* RDX (141096466): radixin [K05762]
* 141087481: moesin [K05763]
* LYN (141097007): tyrosine-protein kinase Lyn [K05854; EC 2.7.10.2]
* LCK (141055042): lymphocyte cell-specific protein tyrosine kinase [K05856; EC 2.7.10.2]
* PLCG2 (141097644): phosphatidylinositol phospholipase C, gamma-2 [K05859; EC 3.1.4.11]
* PRKCI (141092586): atypical protein kinase C iota type [K06069; EC 2.7.11.13]
* NECTIN1 (141082529): poliovirus receptor-related protein 1 [K06081]
* NECTIN2 (141085441): poliovirus receptor-related protein 1 [K06081]
* 141091515: poliovirus receptor-related protein 1 [K06081]
* LMO7 (141094530): F-box protein 20 [K06084]
* SSX2IP (141048847): synovial sarcoma, X breakpoint 2 interacting protein [K06085]
* 141099224: synovial sarcoma, X breakpoint 2 interacting protein [K06085]
* 141098245: sorbin and SH3 domain containing protein 1 [K06086]
* F11R (141055637): junctional adhesion molecule 1 [K06089]
* PARD6G (141082145): partitioning defective protein 6 [K06093]
* PARD6B (141094711): partitioning defective protein 6 [K06093]
* MPDZ (141086278): multiple PDZ domain protein [K06095]
* TJP2 (141086291): tight junction protein 2 [K06098]
* CASK (141080659): calcium/calmodulin-dependent serine protein kinase [K06103; EC 2.7.11.1]
* SPTAN1 (141046609): spectrin alpha, non-erythrocytic (fodrin) [K06114]
* SPTBN4 (141052079): spectrin beta, non-erythrocytic 1/4/5 [K06115]
* SPTBN1 (141057345): spectrin beta, non-erythrocytic 1/4/5 [K06115]
* SPTBN5 (141098670): spectrin beta, non-erythrocytic 1/4/5 [K06115]
* PDPK1 (141058971): 3-phosphoinositide dependent protein kinase-1 [K06276; EC 2.7.11.1]
* CD2 (141053890): T-cell surface glycoprotein CD2 [K06449]
* ITGB2 (141054291): integrin beta 2 [K06464]
* CD28 (141046981): CD28 antigen [K06470]
* ITGA4 (141091775): integrin alpha 4 [K06483]
* ITGA5 (141049648): integrin alpha 5 [K06484]
* NCAM2 (141097375): neural cell adhesion molecule [K06491]
* NCAM1 (141097841): neural cell adhesion molecule [K06491]
* ITGB3 (141096005): integrin beta 3 [K06493]
* 141082725: CD84 antigen [K06511]
* L1CAM (141101606): L1 cell adhesion molecule [K06550]
* NECTIN3 (141047426): poliovirus receptor-related protein 3 [K06592]
* NECTIN4 (141055629): poliovirus receptor-related 4 [K06593]
* ABL1 (141059803): abelson tyrosine-protein kinase 1 [K06619; EC 2.7.10.2]
* NRP1 (141095590): neuropilin 1 [K06724]
* JAM2 (141097380): junctional adhesion molecule 2 [K06735]
* 141096860: cadherin 2, type 1, N-cadherin [K06736]
* ROBO1 (141097351): roundabout, axon guidance receptor 1 [K06753]
* ROBO3 (141097618): roundabout, axon guidance receptor 3 [K06755]
* NRCAM (141087639): neuronal cell adhesion molecule [K06756]
* NFASC (141099095): neurofascin [K06757]
* CNTN1 (141087638): contactin 1 [K06759]
* DCC (141048367): deleted in colorectal carcinoma [K06765]
* MPZ (141082880): myelin protein zero [K06770]
* MAG (141085274): myelin associated glycoprotein [K06771]
* PTPRD (141086283): receptor-type tyrosine-protein phosphatase delta [K06777; EC 3.1.3.48]
* PTPRS (141075864): receptor-type tyrosine-protein phosphatase S [K06778; EC 3.1.3.48]
* CADM3 (141083067): cell adhesion molecule 3 [K06780]
* CADM1 (141097774): cell adhesion molecule 1 [K06781]
* CADM2 (141097347): cell adhesion molecule 2 [K06782]
* CADM4 (141085371): cell adhesion molecule 4 [K06783]
* ROBO4 (141097619): roundabout, axon guidance receptor 4 [K06784]
* JAM3 (141085041): junctional adhesion molecule 3 [K06785]
* IGSF5 (141097487): junctional adhesion molecule 4 [K06786]
* ESAM (141097614): endothelial cell adhesion molecule [K06787]
* 141082918: coxsackievirus and adenovirus receptor [K06788]
* CXADR (141097368): coxsackievirus and adenovirus receptor [K06788]
* CLMP (141097649): adipocyte-specific adhesion molecule [K06789]
* PLXNA3 (141046661): plexin A [K06820]
* PLXNA4 (141072614): plexin A [K06820]
* PLXNA1 (141088823): plexin A [K06820]
* PLXNA2 (141099148): plexin A [K06820]
* SLIT1 (141056175): slit 1 [K06838]
* SLIT2 (141088544): slit 2 [K06839]
* 141055130: netrin 1 [K06843]
* NTN3 (141057067): netrin 1 [K06843]
* NTN1 (141071968): netrin 1 [K06843]
* FOXO1 (141096560): forkhead box protein O1 [K07201]
* PTPN11 (141075307): tyrosine-protein phosphatase non-receptor type 11 [K07293; EC 3.1.3.48]
* 141097852: tyrosine-protein phosphatase non-receptor type 11 [K07293; EC 3.1.3.48]
* LCP2 (141087851): lymphocyte cytosolic protein 2 [K07361]
* NCK1 (141091117): NCK adaptor protein 1 [K07365]
* TUBA3E (141046677): tubulin alpha-3E chain [K07374]
* 141049244: tubulin alpha-2/alpha-4 chain [K07374]
* 141049245: tubulin alpha-1A chain-like [K07374]
* TUBB (141051846): tubulin beta [K07375]
* 141052829: tubulin beta [K07375]
* TUBB6 (141053862): tubulin beta [K07375]
* TUBB4B (141068191): tubulin beta [K07375]
* 141075427: tubulin beta [K07375]
* TUBB1 (141096069): tubulin beta [K07375]
* TUBB3 (141096984): tubulin beta [K07375]
* NLGN3 (141059937): neuroligin [K07378]
* NLGN4X (141080616): neuroligin [K07378]
* NLGN2 (141086793): neuroligin [K07378]
* NLGN1 (141092562): neuroligin [K07378]
* CNTNAP1 (141086356): contactin associated protein 1 [K07379]
* CNTNAP2 (141052758): contactin associated protein-like 2 [K07380]
* UNC5A (141048936): netrin receptor unc-5 [K07521]
* UNC5D (141084350): netrin receptor unc-5 [K07521]
* UNC5B (141088716): netrin receptor unc-5 [K07521]
* UNC5C (141101012): netrin receptor unc-5 [K07521]
* RAP1B (141059198): Ras-related protein Rap-1B [K07836]
* 141051931: ADP-ribosylation factor 6 [K07941]
* ARF6 (141091927): ADP-ribosylation factor 6 [K07941]
* 141098438: SH2 domain-containing protein 1B [K07989]
* SH2D1A (141050858): SH2 domain-containing protein 1A [K07990]
* EZR (141089351): ezrin [K08007]
* RAPGEF2 (141091256): Rap guanine nucleotide exchange factor 2 [K08018]
* PTPRZ1 (141087684): receptor-type tyrosine-protein phosphatase zeta [K08114; EC 3.1.3.48]
* TRIO (141059648): triple functional domain protein [K08810; EC 2.7.11.1]
* ANK2 (141086140): ankyrin-2 [K09255]
* ANK3 (141051348): ankyrin-3 [K09259]
* MYH11 (141047694): myosin heavy chain 9/10/11/14 [K10352]
* MYH9 (141066639): myosin heavy chain 9/10/11/14 [K10352]
* MYH10 (141072127): myosin heavy chain 9/10/11/14 [K10352]
* 141082566: myosin heavy chain 9/10/11/14 [K10352]
* DYNLL2 (141047435): dynein light chain LC8-type [K10418]
* DYNLL1 (141096243): dynein light chain LC8-type [K10418]
* 141078045: myosin light chain 6 [K12751]
* MYL9 (141059073): myosin regulatory light chain 9 [K12755]
* 141053817: myosin regulatory light chain 12 [K12757]
* CD2AP (141098616): CD2-associated protein [K13738]
* RIMS1 (141084557): regulating synaptic membrane exocytosis protein 1 [K15291]
* ERC1 (141048505): ELKS/RAB6-interacting/CAST family member 1 [K16072]
* TIGIT (141091475): T-cell immunoreceptor with Ig and ITIM domains [K16350]
* LRRC4B (141085039): netrin-G3 ligand [K16360]
* CRTAM (141097600): cytotoxic and regulatory T-cell molecule [K16361]
* GLDN (141084047): gliomedin [K16364]
* IQGAP1 (141084122): Ras GTPase-activating-like protein IQGAP1 [K16848]
* ACTR2 (141057246): actin-related protein 2 [K17260]
* PRKCQ (141100494): novel protein kinase C theta type [K18052; EC 2.7.11.13]
* NPHS2 (141085808): podocin [K18268]
* ACTR3 (141076390): actin-related protein 3 [K18584]
* PMP22 (141071544): peripheral myelin protein 22 [K19289]
* PRKCB (141069587): classical protein kinase C beta type [K19662; EC 2.7.11.13]
* 141085633: classical protein kinase C gamma type [K19663; EC 2.7.11.13]
* 141069665: metastasis suppressor protein 1 [K20128]
* MTSS2 (141077430): metastasis suppressor protein 1 [K20128]
* MTSS1 (141101300): metastasis suppressor protein 1 [K20128]
* DOK2 (141060767): docking protein 2 [K20234]
* GRIP1 (141059187): glutamate receptor-interacting protein [K20251]
* GRIP2 (141088805): glutamate receptor-interacting protein [K20251]
* CASKIN1 (141069567): CASK-interacting protein [K21952]
* CASKIN2 (141099906): CASK-interacting protein [K21952]
* WASL (141087697): neural Wiskott-Aldrich syndrome protein [K23612]
* 141058425: spectrin beta, non-erythrocytic 2 [K23932]
* EPB41L3 (141053822): band 4.1-like protein 1/2/3 [K23961]
* EPB41L1 (141059077): band 4.1-like protein 1/2/3 [K23961]
* EPB41L2 (141089415): band 4.1-like protein 1/2/3 [K23961]
* NPHS1 (141085208): nephrin [K24496]
* 141053204: myelin P2 protein [K24977]
* SLITRK1 (141094559): SLIT and NTRK-like protein 1 [K25832]
* SLITRK2 (141048145): SLIT and NTRK-like protein 2 [K25833]
* SLITRK3 (141092611): SLIT and NTRK-like protein 3 [K25834]
* SLITRK6 (141094561): SLIT and NTRK-like protein 6 [K25837]
* PPFIA1 (141046933): liprin-alpha [K26226]
* PPFIA2 (141060663): liprin-alpha [K26226]
* PPFIA3 (141085524): liprin-alpha [K26226]
* PALS2 (141095419): MAGUK p55 subfamily member 6 [K28619]

The pathway described above: IgSF CAM signaling - Dendrobates tinctorius (dyeing poison frog)
KEGG pathway dtc04517
